# Cell wall organisation > lignin > monolignol conjugation and polymerization > lignin laccase

Organism: Acer truncatum
Source: MapMan bin assignment (PLAZA 5.0)

Genes assigned to this bin (6):
Atru.chr8.2000, Atru.chr8.2001, Atru.chr8.2002, Atru.chr3.3775, Atru.chr3.4068, Atru.chr12.247

Identifier: 21.6.2.2
Parent bin: Cell wall organisation > lignin > monolignol conjugation and polymerization
